Organism: Cenchrus purpureus
Source: MapMan bin assignment (PLAZA 5.0)

Genes assigned to this bin (5):
GWHGAORA004935, GWHGAORA005015, GWHGAORA034359, GWHGAORA039849, GWHGAORA040587

MapMan bin: Nutrient uptake > nitrogen assimilation > nitrate uptake system > nitrate-CPK-NLP signalling network > transcription factor (NLP6/7)
Identifier: 25.1.2.4.2
Parent bin: Nutrient uptake > nitrogen assimilation > nitrate uptake system > nitrate-CPK-NLP signalling network
